A KEGG organism pathway
Organism: Spodoptera litura (tobacco cutworm) (Eukaryotes > Animals > Insects > Lepidoptera)
The steps and any description are KEGG's general ones. This genome's genes are matched to them by orthology.

Reaction sequence 1
1. 1-Phosphatidyl-D-myo-inositol => 1-Phosphatidyl-1D-myo-inositol 4-phosphate. ATP + 1-Phosphatidyl-D-myo-inositol <=> ADP + 1-Phosphatidyl-1D-myo-inositol 4-phosphate (R03361, EC 2.7.1.67). Catalysed by phosphatidylinositol 4-kinase A: Pi4KIIIalpha (111360451); phosphatidylinositol 4-kinase type 2: Pi4KIIalpha (111348926); phosphatidylinositol 4-kinase B: fwd (111355617).
2. 1-Phosphatidyl-1D-myo-inositol 4-phosphate => 1-Phosphatidyl-D-myo-inositol 4,5-bisphosphate. ATP + 1-Phosphatidyl-1D-myo-inositol 4-phosphate <=> ADP + 1-Phosphatidyl-D-myo-inositol 4,5-bisphosphate (R03469, EC 2.7.1.68). Catalysed by 1-phosphatidylinositol-4-phosphate 5-kinase: 111350009.
3. 1-Phosphatidyl-D-myo-inositol 4,5-bisphosphate => D-myo-Inositol 1,4,5-trisphosphate. 1-Phosphatidyl-D-myo-inositol 4,5-bisphosphate + H2O <=> D-myo-Inositol 1,4,5-trisphosphate + 1,2-Diacyl-sn-glycerol (R03435, EC 3.1.4.11). Catalysed by phosphatidylinositol phospholipase C, gamma-1: sl (111360524); phosphatidylinositol phospholipase C, beta: Plc21C (111348066), norpA (111356498); phosphatidylinositol phospholipase C, epsilon: 111351254.
4. D-myo-Inositol 1,4,5-trisphosphate => 1D-myo-Inositol 1,3,4,5-tetrakisphosphate. ATP + D-myo-Inositol 1,4,5-trisphosphate <=> ADP + 1D-myo-Inositol 1,3,4,5-tetrakisphosphate (R03433, EC 2.7.1.127). Catalysed by 1D-myo-inositol-triphosphate 3-kinase: IP3K1 (111351985), IP3K2 (111356485).

Reaction sequence 2
1. 1D-myo-Inositol 1,3,4,5-tetrakisphosphate => 1D-myo-Inositol 1,3,4-trisphosphate. 1D-myo-Inositol 1,3,4,5-tetrakisphosphate + H2O <=> 1D-myo-Inositol 1,3,4-trisphosphate + Orthophosphate (R03430, EC 3.1.3.56). Catalysed by inositol polyphosphate 5-phosphatase INPP5A: 5PtaseI (111357080); inositol polyphosphate 5-phosphatase INPP5J/K: 111347797.
2. 1D-myo-Inositol 1,3,4-trisphosphate => D-myo-Inositol 3,4-bisphosphate. 1D-myo-Inositol 1,3,4-trisphosphate + H2O <=> D-myo-Inositol 3,4-bisphosphate + Orthophosphate (R03427, EC 3.1.3.57). Catalysed by inositol polyphosphate 1-phosphatase: Ipp (111355786).
3. D-myo-Inositol 3,4-bisphosphate => 1D-myo-Inositol 3-phosphate. D-myo-Inositol 3,4-bisphosphate + H2O <=> 1D-myo-Inositol 3-phosphate + Orthophosphate (R04372, EC 3.1.3.66). Catalysed by inositol polyphosphate-4-phosphatase: 111360958.
4. 1D-myo-Inositol 3-phosphate => myo-Inositol. 1D-myo-Inositol 3-phosphate + H2O <=> myo-Inositol + Orthophosphate (R01187, EC 3.1.3.25). Catalysed by myo-inositol-1(or 4)-monophosphatase: 111359324.

Reaction sequence 3
1. 1D-myo-Inositol 1,3,4-trisphosphate => 1D-myo-Inositol 1,3,4,6-tetrakisphosphate. ATP + 1D-myo-Inositol 1,3,4-trisphosphate <=> ADP + 1D-myo-Inositol 1,3,4,6-tetrakisphosphate (R03429, EC 2.7.1.159). Catalysed by inositol-1,3,4-trisphosphate 5/6-kinase / inositol-tetrakisphosphate 1-kinase: LOC111356499 (111356499).
2. 1D-myo-Inositol 1,3,4,6-tetrakisphosphate => 1D-myo-Inositol 1,3,4,5,6-pentakisphosphate. ATP + 1D-myo-Inositol 1,3,4,6-tetrakisphosphate <=> ADP + 1D-myo-Inositol 1,3,4,5,6-pentakisphosphate (R03478, EC 2.7.1.140). Catalysed by inositol-polyphosphate multikinase: Ipk2 (111354199).
3. 1D-myo-Inositol 1,3,4,5,6-pentakisphosphate => Phytic acid. Phytic acid + ADP <=> 1D-myo-Inositol 1,3,4,5,6-pentakisphosphate + ATP (R05202, EC 2.7.1.158). Catalysed by inositol-pentakisphosphate 2-kinase: Vps25 (111353199).

Further reactions
* 1-Phosphatidyl-D-myo-inositol => Inositol 1-phosphate. 1-Phosphatidyl-D-myo-inositol + H2O <=> Inositol 1-phosphate + 1,2-Diacyl-sn-glycerol (R03332, EC 3.1.4.11). Catalysed by phosphatidylinositol phospholipase C, gamma-1: sl; phosphatidylinositol phospholipase C, beta: Plc21C, norpA; phosphatidylinositol phospholipase C, epsilon: 111351254.
* Inositol 1-phosphate => myo-Inositol. Inositol 1-phosphate + H2O <=> myo-Inositol + Orthophosphate (R01185, EC 3.1.3.25). Catalysed by myo-inositol-1(or 4)-monophosphatase: 111359324.
* 3-Oxopropanoate => Acetyl-CoA. 3-Oxopropanoate + CoA + NAD+ <=> Acetyl-CoA + CO2 + NADH + H+ (R00705, EC 1.2.1.18, 1.2.1.27). Catalysed by malonate-semialdehyde dehydrogenase (acetylating) / methylmalonate-semialdehyde dehydrogenase: 111356673.
* 3-Oxopropanoate => Acetyl-CoA. 3-Oxopropanoate + CoA + NADP+ <=> Acetyl-CoA + CO2 + NADPH + H+ (R00706, EC 1.2.1.18). Catalysed by malonate-semialdehyde dehydrogenase (acetylating) / methylmalonate-semialdehyde dehydrogenase: 111356673.
* Glycerone phosphate => D-Glyceraldehyde 3-phosphate. D-Glyceraldehyde 3-phosphate <=> Glycerone phosphate (R01015, EC 5.3.1.1). Catalysed by triosephosphate isomerase (TIM): Tpi (111360804).
* myo-Inositol => D-Glucuronate. myo-Inositol + Oxygen <=> D-Glucuronate + H2O (R01184, EC 1.13.99.1). Catalysed by inositol oxygenase: 111360397, 111360446.
* myo-Inositol => 1-Phosphatidyl-D-myo-inositol. CDP-diacylglycerol + myo-Inositol <=> CMP + 1-Phosphatidyl-D-myo-inositol (R01802, EC 2.7.8.11). Catalysed by CDP-diacylglycerol--inositol 3-phosphatidyltransferase: Pis (111360482).
* 1-Phosphatidyl-D-myo-inositol => 1-Phosphatidyl-1D-myo-inositol 3-phosphate. ATP + 1-Phosphatidyl-D-myo-inositol <=> ADP + 1-Phosphatidyl-1D-myo-inositol 3-phosphate (R03362, EC 2.7.1.137, 2.7.1.154). Catalysed by phosphatidylinositol 3-kinase: Pi3K59F (111354938); phosphatidylinositol-4-phosphate 3-kinase: Pi3K68D (111358209).
* 1-Phosphatidyl-1D-myo-inositol 3-phosphate => 1-Phosphatidyl-D-myo-inositol. 1-Phosphatidyl-1D-myo-inositol 3-phosphate + H2O <=> 1-Phosphatidyl-D-myo-inositol + Orthophosphate (R03363, EC 3.1.3.67). Catalysed by phosphatidylinositol-3,4,5-trisphosphate 3-phosphatase and dual-specificity protein phosphatase PTEN: Pten (111353904).
* Phosphatidylinositol-3,4,5-trisphosphate => 1-Phosphatidyl-D-myo-inositol 4,5-bisphosphate. Phosphatidylinositol-3,4,5-trisphosphate + H2O <=> 1-Phosphatidyl-D-myo-inositol 4,5-bisphosphate + Orthophosphate (R04513, EC 3.1.3.67). Catalysed by phosphatidylinositol-3,4,5-trisphosphate 3-phosphatase and dual-specificity protein phosphatase PTEN: Pten.
* 1-Phosphatidyl-D-myo-inositol 4,5-bisphosphate => 1-Phosphatidyl-1D-myo-inositol 4-phosphate. 1-Phosphatidyl-D-myo-inositol 4,5-bisphosphate + H2O <=> 1-Phosphatidyl-1D-myo-inositol 4-phosphate + Orthophosphate (R04404, EC 3.1.3.36). Catalysed by inositol polyphosphate 5-phosphatase INPP5B/F: Ocrl (111352303); inositol polyphosphate 5-phosphatase INPP5E: INPP5E (111359404); synaptojanin: Synj (111348237).
* 1-Phosphatidyl-1D-myo-inositol 4-phosphate => 1-Phosphatidyl-1D-myo-inositol 3,4-bisphosphate. ATP + 1-Phosphatidyl-1D-myo-inositol 4-phosphate <=> ADP + 1-Phosphatidyl-1D-myo-inositol 3,4-bisphosphate (R05795, EC 2.7.1.154). Catalysed by phosphatidylinositol-4-phosphate 3-kinase: Pi3K68D.
* 1-Phosphatidyl-1D-myo-inositol 3,4-bisphosphate => 1-Phosphatidyl-1D-myo-inositol 3-phosphate. 1-Phosphatidyl-1D-myo-inositol 3,4-bisphosphate + H2O <=> 1-Phosphatidyl-1D-myo-inositol 3-phosphate + Orthophosphate (R07299, EC 3.1.3.66). Catalysed by inositol polyphosphate-4-phosphatase: 111360958.
* 1-Phosphatidyl-1D-myo-inositol 3-phosphate => 1-Phosphatidyl-1D-myo-inositol 3,5-bisphosphate. ATP + 1-Phosphatidyl-1D-myo-inositol 3-phosphate <=> ADP + 1-Phosphatidyl-1D-myo-inositol 3,5-bisphosphate (R05802, EC 2.7.1.150). Catalysed by 1-phosphatidylinositol-3-phosphate 5-kinase: fab1 (111358872).
* 1-Phosphatidyl-1D-myo-inositol 3,5-bisphosphate => 1-Phosphatidyl-1D-myo-inositol 5-phosphate. 1-Phosphatidyl-1D-myo-inositol 3,5-bisphosphate + H2O <=> 1-Phosphatidyl-1D-myo-inositol 5-phosphate + Orthophosphate (R10928, EC 3.1.3.95). Catalysed by myotubularin-related protein 1/2: mtm (111355006); myotubularin-related protein 3/4: 111360139; myotubularin-related protein 6/7/8: Mtmr6 (111354319).
* 1-Phosphatidyl-1D-myo-inositol 5-phosphate => 1-Phosphatidyl-D-myo-inositol 4,5-bisphosphate. ATP + 1-Phosphatidyl-1D-myo-inositol 5-phosphate <=> ADP + 1-Phosphatidyl-D-myo-inositol 4,5-bisphosphate (R05803, EC 2.7.1.149). Catalysed by 1-phosphatidylinositol-5-phosphate 4-kinase: PIP4K (111355151).
* 1-Phosphatidyl-D-myo-inositol 4,5-bisphosphate => Phosphatidylinositol-3,4,5-trisphosphate. ATP + 1-Phosphatidyl-D-myo-inositol 4,5-bisphosphate <=> ADP + Phosphatidylinositol-3,4,5-trisphosphate (R04545, EC 2.7.1.153). Catalysed by phosphatidylinositol-4,5-bisphosphate 3-kinase catalytic subunit alpha/beta/delta: Pi3K92E (111351553).
* Phosphatidylinositol-3,4,5-trisphosphate => 1-Phosphatidyl-1D-myo-inositol 3,4-bisphosphate. Phosphatidylinositol-3,4,5-trisphosphate + H2O <=> 1-Phosphatidyl-1D-myo-inositol 3,4-bisphosphate + Orthophosphate (R09827, EC 3.1.3.36). Catalysed by inositol polyphosphate 5-phosphatase INPP5B/F: Ocrl; inositol polyphosphate 5-phosphatase INPP5E: INPP5E; synaptojanin: Synj.
* 1-Phosphatidyl-1D-myo-inositol 3,5-bisphosphate => 1-Phosphatidyl-1D-myo-inositol 3-phosphate. 1-Phosphatidyl-1D-myo-inositol 3,5-bisphosphate + H2O <=> 1-Phosphatidyl-1D-myo-inositol 3-phosphate + Orthophosphate (R12124, EC 3.1.3.-). Catalysed by phosphatidylinositol 3,5-bisphosphate 5-phosphatase: FIG4 (111348171).
* 1-Phosphatidyl-1D-myo-inositol 4-phosphate => 1-Phosphatidyl-D-myo-inositol. 1-Phosphatidyl-1D-myo-inositol 4-phosphate + H2O <=> 1-Phosphatidyl-D-myo-inositol + Orthophosphate (R11680, EC 3.1.3.-). Catalysed by phosphatidylinositol 4-phosphatase: Sac1 (111350963); phosphatidylinositol 4-phosphatase: sp3 (111357059).
* D-myo-Inositol 1,4,5-trisphosphate => 1D-myo-Inositol 1,4-bisphosphate. D-myo-Inositol 1,4,5-trisphosphate + H2O <=> 1D-myo-Inositol 1,4-bisphosphate + Orthophosphate (R03394, EC 3.1.3.56). Catalysed by inositol polyphosphate 5-phosphatase INPP5A: 5PtaseI; inositol polyphosphate 5-phosphatase INPP5J/K: 111347797.
* 1D-myo-Inositol 1,4-bisphosphate => myo-Inositol 4-phosphate. 1D-myo-Inositol 1,4-bisphosphate + H2O <=> myo-Inositol 4-phosphate + Orthophosphate (R03393, EC 3.1.3.57). Catalysed by inositol polyphosphate 1-phosphatase: Ipp.
* myo-Inositol 4-phosphate => myo-Inositol. myo-Inositol 4-phosphate + H2O <=> myo-Inositol + Orthophosphate (R01186, EC 3.1.3.25). Catalysed by myo-inositol-1(or 4)-monophosphatase: 111359324.
* D-myo-Inositol 1,4,5-trisphosphate => 1D-myo-Inositol 1,4,5,6-tetrakisphosphate. ATP + D-myo-Inositol 1,4,5-trisphosphate <=> ADP + 1D-myo-Inositol 1,4,5,6-tetrakisphosphate (R05800, EC 2.7.1.151). Catalysed by inositol-polyphosphate multikinase: Ipk2.
* 1D-myo-Inositol 1,4,5,6-tetrakisphosphate => 1D-myo-Inositol 1,3,4,5,6-pentakisphosphate. ATP + 1D-myo-Inositol 1,4,5,6-tetrakisphosphate <=> ADP + 1D-myo-Inositol 1,3,4,5,6-pentakisphosphate (R05801, EC 2.7.1.151). Catalysed by inositol-polyphosphate multikinase: Ipk2.
* 1D-myo-Inositol 1,3,4,5-tetrakisphosphate => D-myo-Inositol 1,4,5-trisphosphate. 1D-myo-Inositol 1,3,4,5-tetrakisphosphate + H2O <=> D-myo-Inositol 1,4,5-trisphosphate + Orthophosphate (R03434, EC 3.1.3.62). Catalysed by multiple inositol-polyphosphate phosphatase / 2,3-bisphosphoglycerate 3-phosphatase: LOC111349369 (111349369), LOC111349370 (111349370), LOC111349441 (111349441), LOC111352131 (111352131), LOC111359778 (111359778), LOC111365025 (111365025).
* 1D-myo-Inositol 1,3,4-trisphosphate => 1D-myo-Inositol 1,3,4,5-tetrakisphosphate. ATP + 1D-myo-Inositol 1,3,4-trisphosphate <=> ADP + 1D-myo-Inositol 1,3,4,5-tetrakisphosphate (R03428, EC 2.7.1.159). Catalysed by inositol-1,3,4-trisphosphate 5/6-kinase / inositol-tetrakisphosphate 1-kinase: LOC111356499.
* Phytic acid => 1-Diphosinositol pentakisphosphate. ATP + Phytic acid <=> ADP + 1-Diphosinositol pentakisphosphate (R05799, EC 2.7.4.24). Catalysed by inositol-hexakisphosphate/diphosphoinositol-pentakisphosphate 1-kinase: l(1)G0196 (111351852).
* 1-Diphosinositol pentakisphosphate => 1D-myo-Inositol 1,5-bis(diphosphate) 2,3,4,6-tetrakisphosphate. ATP + 1-Diphosinositol pentakisphosphate <=> ADP + 1D-myo-Inositol 1,5-bis(diphosphate) 2,3,4,6-tetrakisphosphate (R10548, EC 2.7.4.21). Catalysed by inositol-hexakisphosphate 5-kinase: Ip6k (111365100).
* Phytic acid => 5-PP-InsP5. ATP + Phytic acid <=> ADP + 5-PP-InsP5 (R09087, EC 2.7.4.21). Catalysed by inositol-hexakisphosphate 5-kinase: Ip6k.
* 5-PP-InsP5 => 1D-myo-Inositol 1,5-bis(diphosphate) 2,3,4,6-tetrakisphosphate. ATP + 5-PP-InsP5 <=> ADP + 1D-myo-Inositol 1,5-bis(diphosphate) 2,3,4,6-tetrakisphosphate (R08964, EC 2.7.4.24). Catalysed by inositol-hexakisphosphate/diphosphoinositol-pentakisphosphate 1-kinase: l(1)G0196.
* 1D-myo-Inositol 3,4,5,6-tetrakisphosphate <=> 1D-myo-Inositol 1,3,4,5,6-pentakisphosphate. ATP + 1D-myo-Inositol 3,4,5,6-tetrakisphosphate <=> ADP + 1D-myo-Inositol 1,3,4,5,6-pentakisphosphate (R03479, EC 2.7.1.134). Catalysed by inositol-1,3,4-trisphosphate 5/6-kinase / inositol-tetrakisphosphate 1-kinase: LOC111356499.
* D-Glucose 6-phosphate <=> 1D-myo-Inositol 3-phosphate (R07324, EC 5.5.1.4). Catalysed by myo-inositol-1-phosphate synthase: Inos (111353979).

The pathway described above: Inositol phosphate metabolism - Spodoptera litura (tobacco cutworm)
KEGG pathway sliu00562
Class: Metabolism > Carbohydrate metabolism

Modules complete in this genome
* Inositol phosphate metabolism, PI=> PIP2 => Ins(1,4,5)P3 => Ins(1,3,4,5)P4 (M00130)
* Inositol phosphate metabolism, Ins(1,3,4,5)P4 => Ins(1,3,4)P3 => myo-inositol (M00131)
* Inositol phosphate metabolism, Ins(1,3,4)P3 => phytate (M00132)
